# Sevir.3G049500 targets

Organism: Setaria viridis
Source: PlantRegMap
Method: promoter motif matches that lie in conserved elements or pass the FunTFBS conservation filter

Targets with a functional binding site (FunTFBS) (19):
Sevir.2G338300, Sevir.4G167900, Sevir.5G443300, Sevir.7G066600, Sevir.5G311500, Sevir.9G390600, Sevir.9G259500, Sevir.3G374600, Sevir.2G233400, Sevir.3G267000, Sevir.1G177900, Sevir.5G114200, Sevir.9G047300, Sevir.1G253100, Sevir.1G064700, Sevir.3G150800, Sevir.8G170700, Sevir.1G161500, Sevir.7G332000

Targets with a motif in a conserved element (40):
Sevir.9G216000, Sevir.4G240500, Sevir.3G198400, Sevir.9G491300, Sevir.9G383700, Sevir.5G322300, Sevir.9G247900, Sevir.2G196500, Sevir.6G247800, Sevir.5G287000, Sevir.1G013200, Sevir.9G151400, Sevir.1G330100, Sevir.9G536100, Sevir.9G445500, Sevir.5G076400, Sevir.5G284800, Sevir.1G306400, Sevir.9G204600, Sevir.9G445400, Sevir.1G183200, Sevir.5G072300, Sevir.1G300800, Sevir.4G192300, Sevir.2G127700,
Sevir.5G048700, Sevir.1G099100, Sevir.6G013800, Sevir.1G085600, Sevir.1G091700, Sevir.4G280000, Sevir.3G048600, Sevir.1G257500, Sevir.9G456000, Sevir.3G352400, Sevir.9G285300, Sevir.9G445100, Sevir.5G314100, Sevir.9G325500, Sevir.6G150500
